# Solute transport > primary active transport > P-type ATPase superfamily > P2 family > P2A-type calcium cation-transporting ATPase (ECA)

Organism: Gossypium hirsutum
Source: MapMan bin assignment (PLAZA 5.0)

Genes assigned to this bin (12):
- Gohir.A01G218800
- Gohir.A03G037200
- Gohir.A05G210900
- Gohir.A07G094800
- Gohir.A07G136000
- Gohir.A11G098900
- Gohir.D01G207800
- Gohir.D03G131100
- Gohir.D05G214200
- Gohir.D07G099100
- Gohir.D07G141000
- Gohir.D11G103400

Identifier: 24.1.2.2.1
Parent bin: Solute transport > primary active transport > P-type ATPase superfamily > P2 family
